# RNA biosynthesis > RNA polymerase II-dependent transcription > transcription co-activation > TFIId complex > component TAF2

Organism: Chenopodium quinoa
Source: MapMan bin assignment (MapMan store resource 546)

Genes assigned to this bin (2):
- aur62032188-ra
- aur62036947-ra

Identifier: 15.3.4.2.3
Parent bin: RNA biosynthesis > RNA polymerase II-dependent transcription > transcription co-activation > TFIId complex
